AMP biosynthesis via salvage pathway in Candidatus Hakubella thermalkaliphila

Class: Purine metabolism. Proteins placed by automatic annotation (unreviewed entries).

Sub-pathway: AMP from ADP
Step 1 of 1: adenylate kinase (EC 2.7.4.3). Genes: HKBW3S33_01991 (A0A6V8P8C8), adk (HKBW3S34_00180, A0A6V8PEK1)
  AMP + ATP = 2 ADP [RHEA:12973]
